Ligases: forming carbon-nitrogen bonds (EC 6.3) in the metabolic network seed_Seed224324_1 of Aquifex aeolicus (strain VF5)

- L-Glutamate:ammonia ligase (ADP-forming) (rxn00187): ATP + NH4(+) + L-glutamate => ADP + H(+) + L-glutamine + phosphate [cytoplasm]. Genes: peg.89. EC 6.3.1.2
- Undecaprenyl-diphospho-N-acetylmuramoyl-(N-acetylglucosamine)- (rxn03406): ATP + NH4(+) + undecaprenyldiphospho-N-acetyl-(N-acetylglucosaminyl)muramoyl-L-alanyl-D-glutamyl-L-lysyl-D-alanyl-D-alanine => ADP + undecaprenyldiphospho-N-acetyl-(N-acetylglucosaminyl)muramoyl-L-alanyl-D-glutaminyl-L-lysyl-D-alanyl-D-alanine + phosphate [cytoplasm]. Genes: peg.89. EC 6.3.1.2
- (R)-Pantoate:beta-alanine ligase (AMP-forming) (rxn01791): ATP + beta-alanine + (R)-pantoate => diphosphate + AMP + H(+) + (R)-pantothenate [cytoplasm]. Genes: peg.1475. EC 6.3.2.1
- (R)-4'-Phosphopantothenate:L-cysteine ligase (rxn12512): ATP + (R)-4'-phosphopantothenate + L-cysteine => diphosphate + AMP + H(+) + N-[(R)-4-phosphopantothenoyl]-L-cysteine [cytoplasm]. Genes: peg.573. EC 6.3.2.51, 6.3.2.5
- 2-(Formamido)-N1-(5-phosphoribosyl)acetamidine cyclo-ligase (ADP-forming) (rxn02937): 5-amino-1-(5-phospho-beta-D-ribosyl)imidazole + ADP + H(+) + phosphate <=> 2-formamido-N(1)-(5-O-phospho-beta-D-ribosyl)acetamidine + ATP [cytoplasm]. Genes: peg.544. EC 6.3.3.1
- 10-Formyltetrahydrofolate:L-glutamate ligase (ADP-forming) (rxn01210): (6R)-10-formyltetrahydrofolate + ATP + 2 H(+) + L-glutamate => ADP + (6R)-10-Formyltetrahydropteroyldiglutamate + phosphate [cytoplasm]. Genes: peg.1417. EC 6.3.2.12, 6.3.2.17
- 7,8-dihydropteroate:L-glutamate ligase (ADP-forming) (rxn01603): ATP + 7,8-dihydropteroate + L-glutamate => ADP + H(+) + 7,8-dihydrofolate + phosphate [cytoplasm]. Genes: peg.1417. EC 6.3.2.17, 6.3.2.12
- Tetrahydrofolate:L-glutamate gamma-ligase (ADP-forming) (rxn00689): (6S)-5,6,7,8-tetrahydrofolate + ATP + 2 H(+) + L-glutamate => tetrahydrofolyl-poly(glutamic acid) macromolecule + ADP + phosphate [cytoplasm]. Genes: peg.1417. EC 6.3.2.17
- ATP:lipoate adenylyltransferase (rxn07584): diphosphate + (R)-lipoyl-5'-AMP <=> ATP + (R)-lipoate + H(+) [cytoplasm]. Genes: peg.197 or peg.1137 or peg.1349. EC 6.3.1.20
- UDP-N-acetylmuramoyl-L-alanyl-D-glutamyl-meso-2,6-diaminoheptanedioate:D-alanyl-D-alanine ligase(ADP-forming) (rxn03164): D-alanyl-D-alanine + ATP + UDP-N-acetyl-alpha-D-muramoyl-L-alanyl-gamma-D-glutamyl-meso-2,6-diaminopimelate => ADP + UDP-N-acetylmuramoyl-L-alanyl-D-glutamyl-6-carboxy-L-lysyl-D-alanyl- D-alanine + phosphate [cytoplasm]. Genes: peg.578. EC 6.3.2.10
- UDP-N-acetylmuramate:L-alanine ligase (ADP-forming) (rxn02286): L-alanine + UDP-N-acetyl-alpha-D-muramate + ATP => ADP + H(+) + UDP-N-acetyl-alpha-D-muramoyl-L-alanine + phosphate [cytoplasm]. Genes: peg.952. EC 6.3.2.8
- Undecaprenyl-diphospho-N-acetylmuramoyl-(N-acetylglucosamine)- (rxn03409): ATP + di-trans,octa-cis-undecaprenyl diphospho-[N-acetyl-alpha-D-glucosaminyl-(1->4)]-N-acetyl-alpha-D-muramoyl-L-alanyl-D-glutamyl-meso-2,6-diaminopimeloyl-D-alanyl-D-alanine + NH4(+) => ADP + undecaprenyldiphospho-N-acetyl-(N-acetyl-D-glucosaminyl)muramoyl-L-alanyl-D-glutaminyl-meso-2,6-diaminopimeloyl-D-alanyl-D-alanine + phosphate [cytoplasm]. Genes: peg.89. EC 6.3.1.2
- biotin-carboxyl-carrier-protein:carbon-dioxide ligase (ADP-forming) (rxn06672): hydrogencarbonate + ATP + Holo-[carboxylase] <=> ADP + Carboxybiotin-carboxyl-carrier protein + phosphate [cytoplasm]. Genes: peg.412 and peg.954. EC 6.3.4.14
- 5-Formyltetrahydrofolate cyclo-ligase (ADP-forming) (rxn01653): (6S)-5-formyl-5,6,7,8-tetrahydrofolate + ATP => ADP + (6R)-5,10-methenyltetrahydrofolate + phosphate [cytoplasm]. Genes: peg.1202. EC 6.3.3.2
- 5'-Phosphoribosylformylglycinamide:L-glutamine amido-ligase (ADP-forming) (rxn03084): N(2)-formyl-N(1)-(5-phospho-beta-D-ribosyl)glycinamide + ATP + L-glutamine + H2O => ADP + 2-formamido-N(1)-(5-O-phospho-beta-D-ribosyl)acetamidine + H(+) + L-glutamate + phosphate [cytoplasm]. Genes: peg.1273 and peg.652 and peg.768. EC 6.3.5.3
- Xanthosine-5'-phosphate:L-glutamine amido-ligase (AMP-forming) (rxn00917): XMP + ATP + L-glutamine + H2O => GMP + diphosphate + AMP + 2 H(+) + L-glutamate [cytoplasm]. Genes: peg.176. EC 6.3.5.2
- deamido-NAD+:ammonia ligase (AMP-forming) (rxn00138): deamido-NAD(+) + ATP + NH4(+) => diphosphate + NAD(+) + AMP + H(+) [cytoplasm]. Genes: peg.669. EC 6.3.1.5
- (R)-4'-Phosphopantothenate:L-cysteine ligase (rxn09177): CTP + (R)-4'-phosphopantothenate + L-cysteine => CMP + diphosphate + H(+) + N-[(R)-4-phosphopantothenoyl]-L-cysteine [cytoplasm]. Genes: peg.573. EC 6.3.2.5
- 5-Phospho-D-ribosylamine:glycine ligase (ADP-forming) (rxn02895): 5-phospho-beta-D-ribosylamine + ATP + glycine => N(1)-(5-phospho-beta-D-ribosyl)glycinamide + ADP + H(+) + phosphate [cytoplasm]. Genes: peg.525. EC 6.3.4.13
- UTP:ammonia ligase (ADP-forming) (rxn00410): UTP + ATP + NH4(+) <=> CTP + ADP + 2 H(+) + phosphate [cytoplasm]. Genes: peg.932. EC 6.3.4.2
- D-alanine:D-alanine ligase (ADP-forming) (rxn00851): 2 D-alanine + ATP => ADP + D-alanyl-D-alanine + H(+) + phosphate [cytoplasm]. Genes: peg.381. EC 6.3.2.4
- biotin:CoA ligase (AMP-forming) (rxn00792): biotinyl-5'-AMP + diphosphate => ATP + biotin + H(+) [cytoplasm]. Genes: peg.412. EC 6.3.4.15, 6.3.4.10, 6.3.4.11, 6.3.4.9
- UTP:L-glutamine amido-ligase (ADP-forming) (rxn00412): UTP + ATP + L-glutamine + H2O => CTP + ADP + 2 H(+) + L-glutamate + phosphate [cytoplasm]. Genes: peg.932. EC 6.3.4.2
- Deamido-NAD+:L-glutamine amido-ligase (AMP-forming) (rxn00190): deamido-NAD(+) + ATP + L-glutamine + H2O => diphosphate + NAD(+) + AMP + H(+) + L-glutamate [cytoplasm]. Genes: peg.669. EC 6.3.5.1
- UDP-N-acetylmuramoyl-L-alanyl-D-glutamate:(L)-meso-2,6-diaminoheptanedioate gamma-ligase (ADP-forming) (rxn02011): ATP + UDP-N-acetyl-alpha-D-muramoyl-L-alanyl-D-glutamate + meso-2,6-diaminopimelate => ADP + UDP-N-acetyl-alpha-D-muramoyl-L-alanyl-gamma-D-glutamyl-meso-2,6-diaminopimelate + H(+) + phosphate [cytoplasm]. Genes: peg.1212. EC 6.3.2.13
- L-Citrulline:L-aspartate ligase (AMP-forming) (rxn01434): diphosphate + AMP + Argininosuccinic acid <=> L-aspartate + ATP + L-citrulline [cytoplasm]. Genes: peg.792. EC 6.3.4.5
- Undecaprenyl-diphospho-N-acetylmuramoyl-(N-acetylglucosamine)-L-alanyl-gamma-D-glutamyl-L-lysyl-D-alanyl-D-alanine:ammonia ligase (ADP-forming) (rxn03407): beta-D-GlcNAc-(1->4)-Mur2Ac(oyl-L-Ala-gamma-D-Glu-L-Lys-D-Ala-D-Ala)-di-trans,octa-cis-undecaprenyl diphosphate + ATP + NH4(+) => ADP + beta-D-GlcNAc-(1->4)-Mur2Ac(oyl-L-Ala-D-isoglutaminyl-L-Lys-D-Ala-D-Ala)-di-trans,octa-cis-undecaprenyl diphosphate + H(+) + phosphate [cytoplasm]. Genes: peg.89. EC 6.3.5.-
- UDP-N-acetylmuramoyl-L-alanine:D-glutamate ligase(ADP-forming) (rxn02008): ATP + D-glutamate + UDP-N-acetyl-alpha-D-muramoyl-L-alanine => ADP + UDP-N-acetyl-alpha-D-muramoyl-L-alanyl-D-glutamate + H(+) + phosphate [cytoplasm]. Genes: peg.1436. EC 6.3.2.9
- 1-(5-Phosphoribosyl)-5-amino-4-carboxyimidazole:L-aspartate ligase (ADP-forming) (rxn03147): L-aspartate + ATP + 5-amino-1-(5-phospho-D-ribosyl)imidazole-4-carboxylate => (2S)-2-[5-amino-1-(5-phospho-beta-D-ribosyl)imidazole-4-carboxamido]succinate + ADP + 2 H(+) + phosphate [cytoplasm]. Genes: peg.1465. EC 6.3.2.6
- IMP:L-aspartate ligase (GDP-forming) (rxn00838): IMP + GTP + L-aspartate + 2 H(+) => GDP + N6-(1,2-Dicarboxyethyl)-AMP + phosphate [cytoplasm]. Genes: peg.900. EC 6.3.4.4
- hydrogen-carbonate:L-glutamine amido-ligase (ADP-forming, carbamate-phosphorylating) (rxn00414): hydrogencarbonate + 2 ATP + L-glutamine + H2O => 2 ADP + carbamoyl phosphate + 2 H(+) + L-glutamate + phosphate [cytoplasm]. Genes: (peg.1453 and peg.302) or (peg.302 and peg.812). EC 6.3.5.5, 6.3.4.16
- 7,8-Diaminononanoate:carbon-dioxide cyclo-ligase (rxn02277): (7R,8S)-7,8-diammoniononanoate + ATP + CO2 => (4R,5S)-dethiobiotin + ADP + 3 H(+) + phosphate [cytoplasm]. Genes: peg.407. EC 6.3.3.3
